LPS core biosynthesis in Aliirhizobium smilacinae

Class: Bacterial outer membrane biogenesis. Proteins placed by automatic annotation (unreviewed entries).

Member: lipid IVA 3-deoxy-D-manno-octulosonic acid transferase (EC 2.4.99.12). Genes: FHP24_07015 (A0A5C4XRT2)
  lipid IVA (E. coli) + CMP-3-deoxy-beta-D-manno-octulosonate = alpha-Kdo-(2->6)-lipid IVA (E. coli) + CMP + H(+) [RHEA:28066]
